Organism: Pseudomonas xionganensis. Proteins placed by automatic annotation (unreviewed entries).

Sub-pathway: glycolate from 2-phosphoglycolate
Step 1 of 1: phosphoglycolate phosphatase (EC 3.1.3.18). Genes: GJV18_00100 (A0A6I4KSY4)
  2-phosphoglycolate + H2O = glycolate + phosphate [RHEA:14369]

Pathway: glycolate biosynthesis (organic acid metabolism) in Pseudomonas xionganensis.
